D-ribose degradation in Shewanella woodyi ATCC 51908

Class: Carbohydrate metabolism. Proteins placed by automatic annotation (unreviewed entries).

Sub-pathway: D-ribose 5-phosphate from beta-D-ribopyranose
Step 2 of 2: ribokinase (EC 2.7.1.15). Genes: rbsK (Swoo_1119, B1KHA4)
  D-ribose + ATP = D-ribose 5-phosphate + ADP + H(+) [RHEA:13697]
